Organism: Methylibium petroleiphilum PM1, genome GCF_000015725.1 (Betaproteobacteria); 6 of 11 orthologous groups of one pathway present.

- ThiC, 4-amino-2-methyl-5-hydroxymethylpyrimidine (HMP) synthase ThiC (COG0422; EC 4.1.99.17): MPE_RS08120 (WP_011829209.1, 628 aa)
- ThiD, Hydroxymethylpyrimidine/phosphomethylpyrimidine kinase (COG0351; EC 2.7.1.49;EC 2.7.4.7): MPE_RS08100 (WP_011829205.1, 532 aa), MPE_RS16115 (WP_011830768.1, 319 aa)
- ThiS, Sulfur carrier protein ThiS (COG2104): MPE_RS08110 (WP_011829207.1, 77 aa), MPE_RS13000 (WP_011830164.1, 84 aa)
- ThiE, Thiamine monophosphate synthase (COG0352; EC 2.5.1.3): MPE_RS08100 (WP_011829205.1, 532 aa)
- ThiG, Thiazole synthase ThiGH, ThiG subunit (COG2022; EC 2.8.1.10): MPE_RS08105 (WP_011829206.1, 293 aa)
- ThiL, Thiamine monophosphate kinase (COG0611; EC 2.7.4.16): MPE_RS01040 (WP_011827811.1, 323 aa), MPE_RS08055 (WP_011829196.1, 319 aa)
Not found in this genome: ThiI (COG0301), ThiH (COG1060), ThiM (COG2145), ThiN (COG1564), ThiR (COG1992)

Pathway or system: Thiamine biosynthesis.
